MapMan bin: Protein homeostasis > ubiquitin-proteasome system > ubiquitin-fold protein conjugation > ubiquitin conjugation (ubiquitylation)
Species: Lolium perenne
Database: MapMan bin assignment (PLAZA 5.0)
Identifier: 19.2.2.1
Parent bin: Protein homeostasis > ubiquitin-proteasome system > ubiquitin-fold protein conjugation
Child terms with annotated genes: Protein homeostasis > ubiquitin-proteasome system > ubiquitin-fold protein conjugation > ubiquitin conjugation (ubiquitylation) > ubiquitin-fold protein (UBQ) (18); Protein homeostasis > ubiquitin-proteasome system > ubiquitin-fold protein conjugation > ubiquitin conjugation (ubiquitylation) > ubiquitin-activating E1 protein (UBA) (4); Protein homeostasis > ubiquitin-proteasome system > ubiquitin-fold protein conjugation > ubiquitin conjugation (ubiquitylation) > ubiquitin-conjugating E2 protein (UBC) (12); Protein homeostasis > ubiquitin-proteasome system > ubiquitin-fold protein conjugation > ubiquitin conjugation (ubiquitylation) > ubiquitin-ligase E3 activities (261); Protein homeostasis > ubiquitin-proteasome system > ubiquitin-fold protein conjugation > ubiquitin conjugation (ubiquitylation) > polyubiquitination (13); Protein homeostasis > ubiquitin-proteasome system > ubiquitin-fold protein conjugation > ubiquitin conjugation (ubiquitylation) > ubiquitin receptor regulatory protein (DA1) (5)

Protein homeostasis > ubiquitin-proteasome system > ubiquitin-fold protein conjugation > ubiquitin conjugation (ubiquitylation) > ubiquitin-fold protein (UBQ) (18):
V3.Lp_chr1_0G5910, V3.Lp_chr4_0G14072, V3.Lp_chr5_0G13046, V3.Lp_chr5_0G15300, V3.Lp_chr5_0G3360, V3.Lp_chr6_0G13926, V3.Lp_chr6_0G3600, V3.Lp_chr6_0G4438, V3.Lp_chr6_0G4498, V3.Lp_chr7_0.1G11124, V3.Lp_chr7_0.1G11126, V3.Lp_chr7_0.1G11128, V3.Lp_chr7_0.1G11138, V3.Lp_chr7_0.1G11142, V3.Lp_chr7_0.1G11144, V3.Lp_chr7_0.1G11146, V3.Lp_chr7_0.1G11152, V3.Lp_chr7_0.1G11304

Protein homeostasis > ubiquitin-proteasome system > ubiquitin-fold protein conjugation > ubiquitin conjugation (ubiquitylation) > ubiquitin-activating E1 protein (UBA) (4):
V3.Lp_chr4_0G13278, V3.Lp_chr5_0G9040, V3.Lp_chr2_0G552, V3.Lp_chr4_0G19846

Protein homeostasis > ubiquitin-proteasome system > ubiquitin-fold protein conjugation > ubiquitin conjugation (ubiquitylation) > ubiquitin-conjugating E2 protein (UBC) (12):
V3.Lp_chr1_0G18048, V3.Lp_chr2_0G11474, V3.Lp_chr2_0G11490, V3.Lp_chr3_0G22830, V3.Lp_chr3_0G8624, V3.Lp_chr4_0G21874, V3.Lp_chr4_0G4034, V3.Lp_chr5_0G11220, V3.Lp_chr5_0G488, V3.Lp_chr6_0G5126, V3.Lp_chr7_0.1G11600, V3.Lp_chr7_0.1G1680

Protein homeostasis > ubiquitin-proteasome system > ubiquitin-fold protein conjugation > ubiquitin conjugation (ubiquitylation) > ubiquitin-ligase E3 activities (261):
V3.Lp_chr1_0G10060, V3.Lp_chr1_0G11532, V3.Lp_chr1_0G11666, V3.Lp_chr1_0G11916, V3.Lp_chr1_0G126, V3.Lp_chr1_0G13012, V3.Lp_chr1_0G13058, V3.Lp_chr1_0G13848, V3.Lp_chr1_0G13856, V3.Lp_chr1_0G13864, V3.Lp_chr1_0G13876, V3.Lp_chr1_0G14202, V3.Lp_chr1_0G14272, V3.Lp_chr1_0G14636, V3.Lp_chr1_0G14986, V3.Lp_chr1_0G1770, V3.Lp_chr1_0G18202, V3.Lp_chr1_0G19982, V3.Lp_chr1_0G3078, V3.Lp_chr1_0G3080, V3.Lp_chr1_0G338, V3.Lp_chr1_0G4058, V3.Lp_chr1_0G4304, V3.Lp_chr1_0G4460, V3.Lp_chr1_0G4830,
V3.Lp_chr1_0G5526, V3.Lp_chr1_0G5872, V3.Lp_chr1_0G7760, V3.Lp_chr1_0G8844, V3.Lp_chr1_0G8848, V3.Lp_chr1_0G9388, V3.Lp_chr1_0G968, V3.Lp_chr2_0G10420, V3.Lp_chr2_0G1064, V3.Lp_chr2_0G14168, V3.Lp_chr2_0G144, V3.Lp_chr2_0G16038, V3.Lp_chr2_0G16336, V3.Lp_chr2_0G16548, V3.Lp_chr2_0G16646, V3.Lp_chr2_0G17280, V3.Lp_chr2_0G1738, V3.Lp_chr2_0G17382, V3.Lp_chr2_0G18270, V3.Lp_chr2_0G19436, V3.Lp_chr2_0G19486, V3.Lp_chr2_0G19682, V3.Lp_chr2_0G20176, V3.Lp_chr2_0G20250, V3.Lp_chr2_0G20308,
V3.Lp_chr2_0G20312, V3.Lp_chr2_0G20316, V3.Lp_chr2_0G20318, V3.Lp_chr2_0G20322, V3.Lp_chr2_0G20328, V3.Lp_chr2_0G20330, V3.Lp_chr2_0G20586, V3.Lp_chr2_0G220, V3.Lp_chr2_0G22062, V3.Lp_chr2_0G22068, V3.Lp_chr2_0G22454, V3.Lp_chr2_0G22786, V3.Lp_chr2_0G22830, V3.Lp_chr2_0G2316, V3.Lp_chr2_0G2366, V3.Lp_chr2_0G24590, V3.Lp_chr2_0G3470, V3.Lp_chr2_0G4266, V3.Lp_chr2_0G4268, V3.Lp_chr2_0G4730, V3.Lp_chr2_0G6482, V3.Lp_chr2_0G6484, V3.Lp_chr2_0G8150, V3.Lp_chr2_0G8640, V3.Lp_chr2_0G8754,
V3.Lp_chr2_0G8972, V3.Lp_chr2_0G9216, V3.Lp_chr3_0G13220, V3.Lp_chr3_0G13226, V3.Lp_chr3_0G14472, V3.Lp_chr3_0G14972, V3.Lp_chr3_0G15388, V3.Lp_chr3_0G17002, V3.Lp_chr3_0G18142, V3.Lp_chr3_0G18694, V3.Lp_chr3_0G20306, V3.Lp_chr3_0G20314, V3.Lp_chr3_0G21608, V3.Lp_chr3_0G21906, V3.Lp_chr3_0G22046, V3.Lp_chr3_0G22090, V3.Lp_chr3_0G22204, V3.Lp_chr3_0G23504, V3.Lp_chr3_0G24150, V3.Lp_chr3_0G25150, V3.Lp_chr3_0G25370, V3.Lp_chr3_0G26116, V3.Lp_chr3_0G26374, V3.Lp_chr3_0G3692, V3.Lp_chr3_0G4228,
V3.Lp_chr3_0G4260, V3.Lp_chr3_0G5448, V3.Lp_chr3_0G5480, V3.Lp_chr3_0G5674, V3.Lp_chr3_0G6996, V3.Lp_chr3_0G7338, V3.Lp_chr3_0G7348, V3.Lp_chr3_0G7352, V3.Lp_chr3_0G7354, V3.Lp_chr3_0G7360, V3.Lp_chr3_0G7376, V3.Lp_chr3_0G8552, V3.Lp_chr3_0G8648, V3.Lp_chr3_0G9080, V3.Lp_chr4_0G12070, V3.Lp_chr4_0G12650, V3.Lp_chr4_0G12946, V3.Lp_chr4_0G13166, V3.Lp_chr4_0G14798, V3.Lp_chr4_0G14900, V3.Lp_chr4_0G17564, V3.Lp_chr4_0G18054, V3.Lp_chr4_0G18340, V3.Lp_chr4_0G18966, V3.Lp_chr4_0G19028,
V3.Lp_chr4_0G19042, V3.Lp_chr4_0G20080, V3.Lp_chr4_0G20200, V3.Lp_chr4_0G20818, V3.Lp_chr4_0G21406, V3.Lp_chr4_0G23054, V3.Lp_chr4_0G23594, V3.Lp_chr4_0G24106, V3.Lp_chr4_0G25318, V3.Lp_chr4_0G26318, V3.Lp_chr4_0G2886, V3.Lp_chr4_0G29478, V3.Lp_chr4_0G4178, V3.Lp_chr4_0G5772, V3.Lp_chr4_0G9264, V3.Lp_chr4_0G9510, V3.Lp_chr4_0G9536, V3.Lp_chr5_0G11342, V3.Lp_chr5_0G11996, V3.Lp_chr5_0G12052, V3.Lp_chr5_0G12110, V3.Lp_chr5_0G12280, V3.Lp_chr5_0G12718, V3.Lp_chr5_0G13014, V3.Lp_chr5_0G13024,
V3.Lp_chr5_0G13032, V3.Lp_chr5_0G13036, V3.Lp_chr5_0G13408, V3.Lp_chr5_0G1408, V3.Lp_chr5_0G14710, V3.Lp_chr5_0G14722, V3.Lp_chr5_0G15314, V3.Lp_chr5_0G16462, V3.Lp_chr5_0G16968, V3.Lp_chr5_0G17436, V3.Lp_chr5_0G17794, V3.Lp_chr5_0G17810, V3.Lp_chr5_0G18320, V3.Lp_chr5_0G18482, V3.Lp_chr5_0G18732, V3.Lp_chr5_0G2640, V3.Lp_chr5_0G3700, V3.Lp_chr5_0G402, V3.Lp_chr5_0G416, V3.Lp_chr5_0G5624, V3.Lp_chr5_0G5990, V3.Lp_chr5_0G6530, V3.Lp_chr5_0G7362, V3.Lp_chr5_0G7738, V3.Lp_chr5_0G8672,
V3.Lp_chr5_0G9366, V3.Lp_chr6_0G10602, V3.Lp_chr6_0G11314, V3.Lp_chr6_0G12368, V3.Lp_chr6_0G12372, V3.Lp_chr6_0G12830, V3.Lp_chr6_0G13472, V3.Lp_chr6_0G13538, V3.Lp_chr6_0G13802, V3.Lp_chr6_0G13848, V3.Lp_chr6_0G14238, V3.Lp_chr6_0G14930, V3.Lp_chr6_0G15482, V3.Lp_chr6_0G15588, V3.Lp_chr6_0G15698, V3.Lp_chr6_0G15814, V3.Lp_chr6_0G16560, V3.Lp_chr6_0G18036, V3.Lp_chr6_0G18208, V3.Lp_chr6_0G18210, V3.Lp_chr6_0G3100, V3.Lp_chr6_0G34, V3.Lp_chr6_0G5534, V3.Lp_chr6_0G7582, V3.Lp_chr6_0G8490,
V3.Lp_chr6_0G8576, V3.Lp_chr6_0G8582, V3.Lp_chr6_0G8586, V3.Lp_chr6_0G9062, V3.Lp_chr6_0G9690, V3.Lp_chr6_0G9700, V3.Lp_chr6_0G9888, V3.Lp_chr6_0G9900, V3.Lp_chr6_0G9944, V3.Lp_chr7_0.1G10150, V3.Lp_chr7_0.1G1040, V3.Lp_chr7_0.1G10604, V3.Lp_chr7_0.1G10792, V3.Lp_chr7_0.1G10796, V3.Lp_chr7_0.1G11234, V3.Lp_chr7_0.1G11836, V3.Lp_chr7_0.1G12252, V3.Lp_chr7_0.1G12526, V3.Lp_chr7_0.1G1338, V3.Lp_chr7_0.1G1624, V3.Lp_chr7_0.1G2006, V3.Lp_chr7_0.1G2062, V3.Lp_chr7_0.1G2400, V3.Lp_chr7_0.1G2406, V3.Lp_chr7_0.1G2574,
V3.Lp_chr7_0.1G2882, V3.Lp_chr7_0.1G3364, V3.Lp_chr7_0.1G3424, V3.Lp_chr7_0.1G372, V3.Lp_chr7_0.1G406, V3.Lp_chr7_0.1G4192, V3.Lp_chr7_0.1G4230, V3.Lp_chr7_0.1G4338, V3.Lp_chr7_0.1G4384, V3.Lp_chr7_0.1G4444, V3.Lp_chr7_0.1G4746, V3.Lp_chr7_0.1G5034, V3.Lp_chr7_0.1G5280, V3.Lp_chr7_0.1G5282, V3.Lp_chr7_0.1G5284, V3.Lp_chr7_0.1G5316, V3.Lp_chr7_0.1G5718, V3.Lp_chr7_0.1G5788, V3.Lp_chr7_0.1G6390, V3.Lp_chr7_0.1G6500, V3.Lp_chr7_0.1G6934, V3.Lp_chr7_0.1G7512, V3.Lp_chr7_0.1G7578, V3.Lp_chr7_0.1G7828, V3.Lp_chr7_0.1G8,
V3.Lp_chr7_0.1G8516, V3.Lp_chr7_0.1G8628, V3.Lp_chr7_0.1G8738, V3.Lp_chr7_0.1G9388, V3.Lp_chr7_0.1G9758, V3.Lp_chr7_0.1G9778, V3.Lp_chr7_0.1G9784, V3.Lp_scaffold_1603G2, V3.Lp_scaffold_297G40, V3.Lp_scaffold_678G46, V3.Lp_scaffold_9153G2

Protein homeostasis > ubiquitin-proteasome system > ubiquitin-fold protein conjugation > ubiquitin conjugation (ubiquitylation) > polyubiquitination (13):
- V3.Lp_chr1_0G15034
- V3.Lp_chr2_0G8200
- V3.Lp_chr3_0G14748
- V3.Lp_chr3_0G19816
- V3.Lp_chr3_0G22204
- V3.Lp_chr3_0G25150
- V3.Lp_chr4_0G6970
- V3.Lp_chr5_0G1796
- V3.Lp_chr5_0G18732
- V3.Lp_chr5_0G6530
- V3.Lp_chr7_0.1G10150
- V3.Lp_chr7_0.1G3424
- V3.Lp_chr7_0.1G7512

Protein homeostasis > ubiquitin-proteasome system > ubiquitin-fold protein conjugation > ubiquitin conjugation (ubiquitylation) > ubiquitin receptor regulatory protein (DA1) (5):
- V3.Lp_chr1_0G16084
- V3.Lp_chr3_0G20054
- V3.Lp_chr4_0G22550
- V3.Lp_chr4_0G9484
- V3.Lp_chr5_0G1400
